GMP biosynthesis in Actinomadura mexicana

Class: Purine metabolism. Proteins placed by automatic annotation (unreviewed entries).

Sub-pathway: GMP from XMP (L-Gln route)
Step 1 of 1: GMP synthase (glutamine-hydrolyzing) (EC 6.3.5.2). Genes: guaA (SAMN06265355_112135, A0A239CCJ2)
  XMP + L-glutamine + ATP + H2O = GMP + L-glutamate + AMP + diphosphate + 2 H(+) [RHEA:11680]
